Fatty acid biosynthesis in Alteribacillus persepolensis

Class: Lipid metabolism. Proteins placed by automatic annotation (unreviewed entries).

Member: beta-ketoacyl-[acyl-carrier-protein] synthase III (EC 2.3.1.180); branched-chain beta-ketoacyl-[acyl-carrier-protein] synthase (EC 2.3.1.300). Genes: fabH (SAMN05192534_11813, A0A1G8H1R1)
  malonyl-[ACP] + acetyl-CoA + H(+) = 3-oxobutanoyl-[ACP] + CO2 + CoA [RHEA:12080]
  2-methylpropanoyl-CoA + malonyl-[ACP] + H(+) = 4-methyl-3-oxopentanoyl-[ACP] + CO2 + CoA [RHEA:42268]
  butanoyl-CoA + malonyl-[ACP] + H(+) = 3-oxohexanoyl-[ACP] + CO2 + CoA [RHEA:42248]
  3-methylbutanoyl-CoA + malonyl-[ACP] + H(+) = 5-methyl-3-oxohexanoyl-[ACP] + CO2 + CoA [RHEA:42272]
  hexanoyl-CoA + malonyl-[ACP] + H(+) = 3-oxooctanoyl-[ACP] + CO2 + CoA [RHEA:42256]
  propanoyl-CoA + malonyl-[ACP] + H(+) = 3-oxopentanoyl-[ACP] + CO2 + CoA [RHEA:42244]
  (2S)-2-methylbutanoyl-CoA + malonyl-[ACP] + H(+) = (4S)-4-methyl-3-oxohexanoyl-[ACP] + CO2 + CoA [RHEA:42276]
  pentanoyl-CoA + malonyl-[ACP] + H(+) = 3-oxoheptanoyl-[ACP] + CO2 + CoA [RHEA:42252]
  heptanoyl-CoA + malonyl-[ACP] + H(+) = 3-oxononanoyl-[ACP] + CO2 + CoA [RHEA:42260]
Member: 3-oxoacyl-[acyl-carrier-protein] reductase (EC 1.1.1.100). Genes: SAMN05192534_101177 (A0A1G7YK41)
  a (3R)-hydroxyacyl-[ACP] + NADP(+) = a 3-oxoacyl-[ACP] + NADPH + H(+) [RHEA:17397]
Member: beta-ketoacyl-[acyl-carrier-protein] synthase I (EC 2.3.1.41); beta-ketoacyl-[acyl-carrier-protein] synthase II (EC 2.3.1.179). Genes: SAMN05192534_103137 (A0A1G8B3Q3), SAMN05192534_11812 (A0A1G8H1K6)
  a fatty acyl-[ACP] + malonyl-[ACP] + H(+) = a 3-oxoacyl-[ACP] + holo-[ACP] + CO2 [RHEA:22836]
  (9Z)-hexadecenoyl-[ACP] + malonyl-[ACP] + H(+) = 3-oxo-(11Z)-octadecenoyl-[ACP] + holo-[ACP] + CO2 [RHEA:55040]
Other members. Genes: acpP (SAMN05192534_101178, A0A1G7YJX6), SAMN05192534_11341 (A0A1G8FVV5), SAMN05192534_1408 (A0A1G8K274)
